Organism: Mycoplasma nasistruthionis. Proteins placed by automatic annotation (unreviewed entries).

Other members. Genes: efp (FIV53_00840, A0A4Y6I6C8)

Pathway: polypeptide chain elongation (protein biosynthesis) in Mycoplasma nasistruthionis.
